# Biosynthesis of unsaturated fatty acids - Phytophthora sojae
KEGG pathway psoj01040
Organism: Phytophthora sojae (Eukaryotes > Protists > Stramenopiles > Oomycetes)
Genes are placed on KEGG's reference pathway by orthology. The organism may not use every step.
Class: Metabolism > Lipid metabolism

## beta-Oxidation, peroxisome, VLCFA (module M00861, partly present)
(1) (6Z,9Z,12Z,15Z,18Z,21Z)-Tetracosahexaenoyl-CoA => (2E,6Z,9Z,12Z,15Z,18Z,21Z)-Tetracosaheptaenoyl-CoA. (6Z,9Z,12Z,15Z,18Z,21Z)-Tetracosahexaenoyl-CoA + Oxygen <=> (2E,6Z,9Z,12Z,15Z,18Z,21Z)-Tetracosaheptaenoyl-CoA + Hydrogen peroxide (R07934, EC 1.3.3.6). Catalysed by acyl-CoA oxidase: PHYSODRAFT_298206, PHYSODRAFT_312798, PHYSODRAFT_327876, PHYSODRAFT_354226, PHYSODRAFT_359811, PHYSODRAFT_483606, PHYSODRAFT_488354, PHYSODRAFT_556433, PHYSODRAFT_556434.
(2) (2E,6Z,9Z,12Z,15Z,18Z,21Z)-Tetracosaheptaenoyl-CoA => (3R,6Z,9Z,12Z,15Z,18Z,21Z)-3-Hydroxytetracosahexaenoyl-CoA. Reaction R07935. No gene is listed for this step.
(3) (3R,6Z,9Z,12Z,15Z,18Z,21Z)-3-Hydroxytetracosahexaenoyl-CoA => (6Z,9Z,12Z,15Z,18Z,21Z)-3-Oxotetracosahexaenoyl-CoA. Reaction R07936. No gene is listed for this step.
(4) (6Z,9Z,12Z,15Z,18Z,21Z)-3-Oxotetracosahexaenoyl-CoA => (4Z,7Z,10Z,13Z,16Z,19Z)-Docosahexaenoyl-CoA. (4Z,7Z,10Z,13Z,16Z,19Z)-Docosahexaenoyl-CoA + Acetyl-CoA <=> CoA + (6Z,9Z,12Z,15Z,18Z,21Z)-3-Oxotetracosahexaenoyl-CoA (R07937, EC 2.3.1.16). Catalysed by acetyl-CoA acyltransferase 1: PHYSODRAFT_340572.
(5) New starting compound: (6Z,9Z,12Z,15Z,18Z)-Tetracosapentaenoyl-CoA => (2E,6Z,9Z,12Z,15Z,18Z)-Tetracosahexaenoyl-CoA. (6Z,9Z,12Z,15Z,18Z)-Tetracosapentaenoyl-CoA + Oxygen <=> (2E,6Z,9Z,12Z,15Z,18Z)-Tetracosahexaenoyl-CoA + Hydrogen peroxide (R07950, EC 1.3.3.6). Catalysed by acyl-CoA oxidase: PHYSODRAFT_298206, PHYSODRAFT_312798, PHYSODRAFT_327876, PHYSODRAFT_354226, PHYSODRAFT_359811, PHYSODRAFT_483606, PHYSODRAFT_488354, PHYSODRAFT_556433, PHYSODRAFT_556434.
(6) (2E,6Z,9Z,12Z,15Z,18Z)-Tetracosahexaenoyl-CoA => (3R,6Z,9Z,12Z,15Z,18Z)-3-Hydroxytetracosapentaenoyl-CoA. Reaction R07951. No gene is listed for this step.
(7) (3R,6Z,9Z,12Z,15Z,18Z)-3-Hydroxytetracosapentaenoyl-CoA => (6Z,9Z,12Z,15Z,18Z)-3-Oxotetracosapentaenoyl-CoA. Reaction R07952. No gene is listed for this step.
(8) (6Z,9Z,12Z,15Z,18Z)-3-Oxotetracosapentaenoyl-CoA => (4Z,7Z,10Z,13Z,16Z)-Docosapentaenoyl-CoA. (4Z,7Z,10Z,13Z,16Z)-Docosapentaenoyl-CoA + Acetyl-CoA <=> CoA + (6Z,9Z,12Z,15Z,18Z)-3-Oxotetracosapentaenoyl-CoA (R07953, EC 2.3.1.16). Catalysed by acetyl-CoA acyltransferase 1: PHYSODRAFT_340572.

## Further reactions
Palmitoyl-CoA => 3-Oxostearoyl-CoA + CO2 + CoA. Malonyl-CoA + Palmitoyl-CoA <=> 3-Oxostearoyl-CoA + CoA + CO2 (R07758, EC 2.3.1.199). Catalysed by elongation of very long chain fatty acids protein 6: PHYSODRAFT_544717.
3-Oxostearoyl-CoA + NADPH + H+ => NADP+ + 3-Hydroxyoctadecanoyl-CoA. 3-Oxostearoyl-CoA + NADPH + H+ <=> 3-Hydroxyoctadecanoyl-CoA + NADP+ (R07759, EC 1.1.1.330). Catalysed by 17beta-estradiol 17-dehydrogenase / very-long-chain 3-oxoacyl-CoA reductase: PHYSODRAFT_286458.
3-Hydroxyoctadecanoyl-CoA => (2E)-Octadecenoyl-CoA. 3-Hydroxyoctadecanoyl-CoA <=> (2E)-Octadecenoyl-CoA + H2O (R07760, EC 4.2.1.134). Catalysed by very-long-chain (3R)-3-hydroxyacyl-CoA dehydratase: PHYSODRAFT_433551.
NADPH + H+ + (2E)-Octadecenoyl-CoA => Stearoyl-CoA. (2E)-Octadecenoyl-CoA + NADPH + H+ <=> Stearoyl-CoA + NADP+ (R07761, EC 1.3.1.93). Catalysed by very-long-chain enoyl-CoA reductase: PHYSODRAFT_285961.
Stearoyl-CoA => Oleoyl-CoA. Stearoyl-CoA + 2 Ferrocytochrome b5 + Oxygen + 2 H+ <=> Oleoyl-CoA + 2 Ferricytochrome b5 + 2 H2O (R02222, EC 1.14.19.1). Catalysed by stearoyl-CoA desaturase (Delta-9 desaturase): PHYSODRAFT_318624, PHYSODRAFT_352121, PHYSODRAFT_547344.
Palmitoyl-CoA => Palmitoleoyl-CoA. Palmitoyl-CoA + 2 Ferrocytochrome b5 + Oxygen + 2 H+ <=> Palmitoleoyl-CoA + 2 Ferricytochrome b5 + 2 H2O (R12173, EC 1.14.19.1). Catalysed by stearoyl-CoA desaturase (Delta-9 desaturase): PHYSODRAFT_318624, PHYSODRAFT_352121, PHYSODRAFT_547344.

## Other genes on the map
PHYSODRAFT_352093: hypothetical protein [K10249; EC 2.3.1.199]
PHYSODRAFT_354308: hypothetical protein [K10249; EC 2.3.1.199]

## Modules complete in this genome
Fatty acid elongation in endoplasmic reticulum (M00415)
